Complex: Predicted complex FAP1-YIL161W
Organism: Saccharomyces cerevisiae S288C
Complex Portal accession: CPX-27360

Components:
- YIL161W (Uncharacterized protein YIL161W, UniProt P40449)
- FAP1 (FKBP12-associated protein 1, UniProt P53971)

Evidence: machine learning method evidence used in automatic assertion (ECO:0008004)